Lipid metabolism > fatty acid biosynthesis > endoplasmic reticulum-localized fatty acid elongase (FAE) system > fatty acid elongation complex
Spirodela polyrhiza, MapMan bin assignment (PLAZA 5.0)

Identifier: 5.1.6.1
Parent bin: Lipid metabolism > fatty acid biosynthesis > endoplasmic reticulum-localized fatty acid elongase (FAE) system
Child terms with annotated genes: Lipid metabolism > fatty acid biosynthesis > endoplasmic reticulum-localized fatty acid elongase (FAE) system > fatty acid elongation complex > 3-ketoacyl-CoA reductase (KCR) (13); Lipid metabolism > fatty acid biosynthesis > endoplasmic reticulum-localized fatty acid elongase (FAE) system > fatty acid elongation complex > 3-hydroxyacyl-CoA dehydratase (HCD) (1); Lipid metabolism > fatty acid biosynthesis > endoplasmic reticulum-localized fatty acid elongase (FAE) system > fatty acid elongation complex > enoyl-CoA reductase (ECR) (3); Lipid metabolism > fatty acid biosynthesis > endoplasmic reticulum-localized fatty acid elongase (FAE) system > fatty acid elongation complex > condensing enzyme activities (20)

Lipid metabolism > fatty acid biosynthesis > endoplasmic reticulum-localized fatty acid elongase (FAE) system > fatty acid elongation complex > 3-ketoacyl-CoA reductase (KCR) (13):
- Spipo7G0063200
- Spipo4G0035000
- Spipo7G0063700
- Spipo7G0063100
- Spipo30G0000100
- Spipo7G0063300
- Spipo7G0063500
- Spipo7G0062700
- Spipo7G0063800
- Spipo7G0062800
- Spipo7G0063400
- Spipo7G0063000
- Spipo0G0147600

Lipid metabolism > fatty acid biosynthesis > endoplasmic reticulum-localized fatty acid elongase (FAE) system > fatty acid elongation complex > 3-hydroxyacyl-CoA dehydratase (HCD) (1):
Spipo9G0029200

Lipid metabolism > fatty acid biosynthesis > endoplasmic reticulum-localized fatty acid elongase (FAE) system > fatty acid elongation complex > enoyl-CoA reductase (ECR) (3):
- Spipo0G0125000
- Spipo23G0019500
- Spipo23G0019700

Lipid metabolism > fatty acid biosynthesis > endoplasmic reticulum-localized fatty acid elongase (FAE) system > fatty acid elongation complex > condensing enzyme activities (20):
Spipo0G0109400, Spipo2G0058600, Spipo9G0002800, Spipo10G0000700, Spipo15G0022200, Spipo2G0058800, Spipo3G0034400, Spipo25G0006100, Spipo14G0001700, Spipo24G0001000, Spipo4G0008300, Spipo2G0114100, Spipo1G0007600, Spipo1G0007500, Spipo0G0047000, Spipo0G0125400, Spipo11G0044800, Spipo21G0006400, Spipo2G0030600, Spipo8G0072000
